Organism: Chitinophaga lutea. Proteins placed by automatic annotation (unreviewed entries).

Other members. Genes: EGT74_02490 (A0A3N4PZU3)

Pathway: purine nucleoside salvage (purine metabolism) in Chitinophaga lutea.
